# Integrated stress response (ISR) signaling pathway - Qingshengfaniella alkalisoli
KEGG pathway lit04156
Organism: Qingshengfaniella alkalisoli (Prokaryotes > Bacteria > Alphaproteobacteria > Qingshengfaniella)
The steps and any description are KEGG's general ones. This genome's genes are matched to them by orthology.
Only part of this genome's gene assignments is listed here.
Class: Cellular Processes > Cell growth and death

Genes:
* dnaK (FPZ52_17450): molecular chaperone DnaK [K04043]
* groL (FPZ52_01635): chaperonin GroEL [K04077; EC 5.6.1.7]
* groL (FPZ52_12180): chaperonin GroEL [K04077; EC 5.6.1.7]
